Organism: Acinetobacter tandoii DSM 14970 = CIP 107469. Proteins placed by automatic annotation (unreviewed entries).

Sub-pathway: L-glutamate from L-proline
Step 2 of 2: L-glutamate gamma-semialdehyde dehydrogenase (EC 1.2.1.88); proline dehydrogenase (EC 1.5.5.2). Genes: I593_01214 (R9B3X0)
  L-glutamate 5-semialdehyde + NAD(+) + H2O = L-glutamate + NADH + 2 H(+) [RHEA:30235]
  L-proline + a quinone = (S)-1-pyrroline-5-carboxylate + a quinol + H(+) [RHEA:23784]

Pathway: L-proline degradation into L-glutamate (amino-acid degradation) in Acinetobacter tandoii DSM 14970 = CIP 107469.
